Myo-inositol degradation into D-glucuronate in Elysia chlorotica

Class: Polyol metabolism. Proteins placed by automatic annotation (unreviewed entries).

Sub-pathway: D-glucuronate from myo-inositol
Step 1 of 1: inositol oxygenase (EC 1.13.99.1). Genes: EGW08_021208 (A0A433SP54)
  myo-inositol + O2 = D-glucuronate + H2O + H(+) [RHEA:23696]
